EMBL GEMs Peanut witches broom phytoplasma NTU2011: Threonine and Lysine Metabolism
Organism: Peanut witches broom phytoplasma NTU2011
3 reactions.
The model file names no subsystems; reactions are grouped by the subsystem or pathway that their identifiers have in BiGG, VMH, KEGG or MetaCyc, so a group may be only a fragment of its pathway.

1. Aspartate kinase (ASPK), EC 2.7.2.4
   L-Aspartate + ATP <=> 4-Phospho-L-aspartate + ADP  (cytosol)

2. L-allo-threonine dehydrogenase (ATHRDHr), EC 1.1.1.381
   L-Allo-threonine + NADP+ <=> L-2-Amino-3-oxobutanoate + H+ + NADPH  (cytosol)

3. Threonine synthase (THRS), EC 4.2.3.1
   H2O + O-Phospho-L-homoserine => Phosphate + L-Threonine  (cytosol)